Threonine and Lysine Metabolism in Mycobacterium bacteremicum DSM 45578
Subsystem of EMBL GEMs Mycobacterium bacteremicum DSM 45578, a genome-scale metabolic model of Mycobacterium bacteremicum DSM 45578. It holds 13 reactions and 16 genes.
The model file names no subsystems; reactions are grouped by the subsystem or pathway that their identifiers have in BiGG, VMH, KEGG or MetaCyc, so a group may be only a fragment of its pathway.

reaction | equation | compartment | EC | gene rule | PMID
Aspartate kinase | L-Aspartate + ATP <=> 4-Phospho-L-aspartate + ADP | cytosol | 2.7.2.4 | WP_030132763.1 | -
Aspartate-semialdehyde dehydrogenase | L-Aspartate 4-semialdehyde + NADP+ + Phosphate <=> 4-Phospho-L-aspartate + H+ + NADPH | cytosol | 1.2.1.11 | WP_083062241.1 | -
L-allo-threonine dehydrogenase | L-Allo-threonine + NADP+ <=> L-2-Amino-3-oxobutanoate + H+ + NADPH | cytosol | 1.1.1.381 | WP_083061816.1 | -
Homoserine dehydrogenase (NADPH) | L-Homoserine + NADP+ <=> L-Aspartate 4-semialdehyde + H+ + NADPH | cytosol | 1.1.1.3 | WP_083060949.1 | -
Dihydrodipicolinate synthase | L-Aspartate 4-semialdehyde + Pyruvate => 2,3-Dihydrodipicolinate + H+ + 2 H2O | cytosol | - | WP_083055418.1 or WP_083059700.1 | -
Dihydrodipicolinate reductase (NADPH) | 2,3-Dihydrodipicolinate + H+ + NADPH => NADP+ + 2,3,4,5-Tetrahydrodipicolinate | cytosol | 1.3.1.26 | WP_083056415.1 or WP_083059681.1 | -
Tetrahydrodipicolinate succinylase | H2O + Succinyl-CoA + 2,3,4,5-Tetrahydrodipicolinate => CoA + N-Succinyl-2-L-amino-6-oxoheptanedioate | cytosol | 2.3.1.117 | WP_083060363.1 | -
Succinyldiaminopimelate transaminase | 2-Oxoglutarate + N-Succinyl-LL-2,6-diaminoheptanedioate <=> L-Glutamate + N-Succinyl-2-L-amino-6-oxoheptanedioate | cytosol | 2.6.1.17 | WP_083059347.1 or WP_083059921.1 | -
Homoserine kinase | ATP + L-Homoserine => ADP + H+ + O-Phospho-L-homoserine | cytosol | 2.7.1.39 | WP_083060950.1 | -
Threonine synthase | H2O + O-Phospho-L-homoserine => Phosphate + L-Threonine | cytosol | 4.2.3.1 | WP_083060970.1 | -
Succinyl-diaminopimelate desuccinylase | H2O + N-Succinyl-LL-2,6-diaminoheptanedioate => LL-2,6-Diaminoheptanedioate + Succinate | cytosol | 3.5.1.18 | WP_083060364.1 | -
Diaminopimelate epimerase | LL-2,6-Diaminoheptanedioate <=> Meso-2,6-Diaminoheptanedioate | cytosol | 5.1.1.7 | WP_083059754.1 | -
Diaminopimelate decarboxylase | Meso-2,6-Diaminoheptanedioate + H+ => CO2 + L-Lysine | cytosol | 4.1.1.20 | WP_083060948.1 | -